A KEGG organism pathway
Organism: Stieleria magnilauensis (Prokaryotes > Bacteria > Planctomycetota > Stieleria)
The steps and any description are KEGG's general ones. This genome's genes are matched to them by orthology.
Only part of this genome's gene assignments is listed here.

## Genes
- rplA (TBK1r_77640): large subunit ribosomal protein L1 [K02863]
- rplJ (TBK1r_77650): large subunit ribosomal protein L10 [K02864]
- rplK (TBK1r_58030): large subunit ribosomal protein L11 [K02867]
- rplM (TBK1r_29270): 50S ribosomal protein L13 [K02871]
- rplN (TBK1r_65170): large subunit ribosomal protein L14 [K02874]
- rplO (TBK1r_65100): large subunit ribosomal protein L15 [K02876]
- rplP (TBK1r_65200): large subunit ribosomal protein L16 [K02878]
- rplQ (TBK1r_31930): large subunit ribosomal protein L17 [K02879]
- rplR (TBK1r_65120): large subunit ribosomal protein L18 [K02881]
- rplT (TBK1r_22270): large subunit ribosomal protein L20 [K02887]
- rplU (TBK1r_73720): large subunit ribosomal protein L21 [K02888]
- rplV (TBK1r_65220): large subunit ribosomal protein L22 [K02890]
- rplW (TBK1r_65250): large subunit ribosomal protein L23 [K02892]
- rplX (TBK1r_65160): large subunit ribosomal protein L24 [K02895]
- rplY (TBK1r_04940): large subunit ribosomal protein L25 [K02897]
- rpmA (TBK1r_33790): large subunit ribosomal protein L27 [K02899]
- rpmB (TBK1r_67300): large subunit ribosomal protein L28 [K02902]
- rpmC (TBK1r_65190): large subunit ribosomal protein L29 [K02904]
- rplC (TBK1r_65270): large subunit ribosomal protein L3 [K02906]
- rpmE (TBK1r_69310): large subunit ribosomal protein L31 [K02909]
- rpmF (TBK1r_76420): large subunit ribosomal protein L32 [K02911]
- rpmI (TBK1r_22280): large subunit ribosomal protein L35 [K02916]
- rplE (TBK1r_65150): large subunit ribosomal protein L5 [K02931]
- rplL (TBK1r_77660): large subunit ribosomal protein L7/L12 [K02935]
- rplI (TBK1r_04980): large subunit ribosomal protein L9 [K02939]
- rpsA_1 (TBK1r_04350): small subunit ribosomal protein S1 [K02945]
- rpsA_3 (TBK1r_55870): small subunit ribosomal protein S1 [K02945]
- rpsK (TBK1r_31910): small subunit ribosomal protein S11 [K02948]
- rpsL (TBK1r_01960): small subunit ribosomal protein S12 [K02950]
- rpsM (TBK1r_31900): small subunit ribosomal protein S13 [K02952]
- rpsO (TBK1r_68500): small subunit ribosomal protein S15 [K02956]
- rpsP (TBK1r_70070): small subunit ribosomal protein S16 [K02959]
- rpsQ (TBK1r_65180): small subunit ribosomal protein S17 [K02961]
- rpsR (TBK1r_28560): small subunit ribosomal protein S18 [K02963]
- rpsS (TBK1r_65230): small subunit ribosomal protein S19 [K02965]
- rpsB (TBK1r_59170): small subunit ribosomal protein S2 [K02967]
- rpsU (TBK1r_61880): small subunit ribosomal protein S21 [K02970]
- rpsC (TBK1r_65210): small subunit ribosomal protein S3 [K02982]
- rpsD (TBK1r_29550): small subunit ribosomal protein S4 [K02986]
- rpsE (TBK1r_65110): small subunit ribosomal protein S5 [K02988]
- rpsF (TBK1r_04960): small subunit ribosomal protein S6 [K02990]
- rpsG (TBK1r_01970): small subunit ribosomal protein S7 [K02992]
- rpsH (TBK1r_65140): small subunit ribosomal protein S8 [K02994]
- rpsI (TBK1r_29280): small subunit ribosomal protein S9 [K02996]

Name of this pathway: Ribosome - Stieleria magnilauensis
KEGG pathway smae03010
Class: Genetic Information Processing > Translation
